EMBL GEMs Rhodospira trueperi ATCC 700224: Glycerophospholipid metabolism
Organism: Rhodospira trueperi ATCC 700224
102 reactions and 14 genes.
The model file names no subsystems; reactions are grouped by the subsystem or pathway that their identifiers have in BiGG, VMH, KEGG or MetaCyc, so a group may be only a fragment of its pathway.

reaction | equation | compartment | EC | gene rule | PMID
2-acyl-glycerophospho-ethanolamine acyltransferase (n-C18:0) | 2-Acyl-sn-glycero-3-phosphoethanolamine (n-C18:0) + ATP + Octadecanoate (n-C18:0) -> AMP + Phosphatidylethanolamine (dioctadecanoyl, n-C18:0) + Diphosphate | cytosol | 2.3.1.40 | - | -
Acyl-(acyl carrier protein):phosphate acyltransferase (C12:0) | Dodecanoyl-ACP (n-C12:0ACP) + H+ + Phosphate -> Acyl carrier protein + Dodecanoly-phosphate (n-C12:0) | cytosol | - | WP_092780929.1 or (WP_092780929.1 and WP_092784948.1) | -
Acyl-phosphate:glycerol-3-phosphate acyltransferase (C12:0) | Dodecanoly-phosphate (n-C12:0) + Glycerol 3-phosphate -> 1-dodecanoyl-sn-glycerol 3-phosphate + H+ + Phosphate | cytosol | - | WP_092783160.1 | -
1-tetradecanoyl-sn-glycerol 3-phosphate O-acyltransferase (n-C12:0) | 1-dodecanoyl-sn-glycerol 3-phosphate + Dodecanoyl-ACP (n-C12:0ACP) -> Acyl carrier protein + 1,2-didodecanoyl-sn-glycerol 3-phosphate | cytosol | 2.3.1.51 | WP_092784575.1 | -
CDP-diacylglycerol synthetase (n-C12:0) | CTP + H+ + 1,2-didodecanoyl-sn-glycerol 3-phosphate -> CDP-1,2-didodecanoylglycerol + Diphosphate | cytosol | 2.7.7.41 | WP_092787458.1 | -
Phosphatidylglycerol synthase (n-C12:0) | CDP-1,2-didodecanoylglycerol + Glycerol 3-phosphate -> CMP + H+ + Phosphatidylglycerophosphate (didodecanoyl, n-C12:0) | cytosol | 2.7.8.5 | WP_092785354.1 or WP_092787155.1 | -
Phosphatidylglycerol phosphate phosphatase (n-C14:0) | H2O + Phosphatidylglycerophosphate (didodecanoyl, n-C12:0) -> Phosphatidylglycerol (didodecanoyl, n-C12:0) + Phosphate | cytosol | 3.1.3.27 | WP_092787230.1 | -
Acylphosphatase (C12:0) | Dodecanoly-phosphate (n-C12:0) + H2O -> Dodecanoate (n-C12:0) + 2 H+ + Phosphate | cytosol | - | WP_092785126.1 | -
2-acyl-glycerophospho-ethanolamine acyltransferase (n-C12:0) | 2-Acyl-sn-glycero-3-phosphoethanolamine (n-C12:0) + ATP + Dodecanoate (n-C12:0) -> AMP + Phosphatidylethanolamine (didodecanoyl, n-C12:0) + Diphosphate | cytosol | - | - | -
Acyl-(acyl carrier protein):phosphate acyltransferase (C14:0) | H+ + Myristoyl-ACP (n-C14:0ACP) + Phosphate -> Acyl carrier protein + Tetradecanoyl-phosphate (n-C14:0) | cytosol | - | WP_092780929.1 or (WP_092780929.1 and WP_092784948.1) | -
Acyl-phosphate:glycerol-3-phosphate acyltransferase (C14:0) | Glycerol 3-phosphate + Tetradecanoyl-phosphate (n-C14:0) -> 1-tetradecanoyl-sn-glycerol 3-phosphate + H+ + Phosphate | cytosol | - | WP_092783160.1 | -
1-tetradecanoyl-sn-glycerol 3-phosphate O-acyltransferase (n-C14:0) | 1-tetradecanoyl-sn-glycerol 3-phosphate + Myristoyl-ACP (n-C14:0ACP) -> Acyl carrier protein + 1,2-ditetradecanoyl-sn-glycerol 3-phosphate | cytosol | 2.3.1.51 | WP_092784575.1 | -
CDP-diacylglycerol synthetase (n-C14:0) | CTP + H+ + 1,2-ditetradecanoyl-sn-glycerol 3-phosphate -> CDP-1,2-ditetradecanoylglycerol + Diphosphate | cytosol | 2.7.7.41 | WP_092787458.1 | -
Phosphatidylglycerol synthase (n-C14:0) | CDP-1,2-ditetradecanoylglycerol + Glycerol 3-phosphate -> CMP + H+ + Phosphatidylglycerophosphate (ditetradecanoyl, n-C14:0) | cytosol | - | WP_092785354.1 or WP_092787155.1 | -
Phosphatidylglycerol phosphate phosphatase (n-C14:0) | H2O + Phosphatidylglycerophosphate (ditetradecanoyl, n-C14:0) -> Phosphatidylglycerol (ditetradecanoyl, n-C14:0) + Phosphate | cytosol | - | WP_092787230.1 | -
Phosphatidylserine syntase (n-C14:0) | CDP-1,2-ditetradecanoylglycerol + L-Serine -> CMP + H+ + Phosphatidylserine (ditetradecanoyl, n-C14:0) | cytosol | - | - | -
Phosphatidylserine decarboxylase (n-C14:0) | H+ + Phosphatidylserine (ditetradecanoyl, n-C14:0) -> CO2 + Phosphatidylethanolamine (ditetradecanoyl, n-C14:0) | cytosol | - | - | -
Acylphosphatase (C14:0) | H2O + Tetradecanoyl-phosphate (n-C14:0) -> 2 H+ + Phosphate + Tetradecanoate (n-C14:0) | cytosol | - | WP_092785126.1 | -
Acyl-(acyl carrier protein):phosphate acyltransferase (C14:1) | H+ + Phosphate + Cis-tetradec-7-enoyl-[acyl-carrier protein] (n-C14:1) -> Acyl carrier protein + Tetradecanoyl-phosphate (n-C14:1) | cytosol | - | WP_092780929.1 or (WP_092780929.1 and WP_092784948.1) | -
Acyl-phosphate:glycerol-3-phosphate acyltransferase (C14:1) | Glycerol 3-phosphate + Tetradecanoyl-phosphate (n-C14:1) -> 1-tetradec-7-enoyl-sn-glycerol 3-phosphate + H+ + Phosphate | cytosol | - | WP_092783160.1 | -
1-tetradec-7-enoyl-sn-glycerol 3-phosphate O-acyltransferase (n-C14:1) | 1-tetradec-7-enoyl-sn-glycerol 3-phosphate + Cis-tetradec-7-enoyl-[acyl-carrier protein] (n-C14:1) -> Acyl carrier protein + 1,2-ditetradec-7-enoyl-sn-glycerol 3-phosphate | cytosol | 2.3.1.51 | WP_092784575.1 | -
CDP-diacylglycerol synthetase (n-C14:1) | CTP + H+ + 1,2-ditetradec-7-enoyl-sn-glycerol 3-phosphate -> CDP-1,2-ditetradec-7-enoylglycerol + Diphosphate | cytosol | 2.7.7.41 | WP_092787458.1 | -
Phosphatidylglycerol synthase (n-C14:1) | CDP-1,2-ditetradec-7-enoylglycerol + Glycerol 3-phosphate -> CMP + H+ + Phosphatidylglycerophosphate (ditetradec-7-enoyl, n-C14:1) | cytosol | - | WP_092785354.1 or WP_092787155.1 | -
Phosphatidylglycerol phosphate phosphatase (n-C14:1) | H2O + Phosphatidylglycerophosphate (ditetradec-7-enoyl, n-C14:1) -> Phosphatidylglycerol (ditetradec-7-enoyl, n-C14:1) + Phosphate | cytosol | - | WP_092787230.1 | -
Acylphosphatase (C14:1) | H2O + Tetradecanoyl-phosphate (n-C14:1) -> 2 H+ + Phosphate + Tetradecenoate (n-C14:1) | cytosol | - | WP_092785126.1 | -
2-acyl-glycerophospho-ethanolamine acyltransferase (n-C14:1) | 2-Acyl-sn-glycero-3-phosphoethanolamine (n-C14:1) + ATP + Tetradecenoate (n-C14:1) -> AMP + Phosphatidylethanolamine (ditetradec-7-enoyl, n-C14:1) + Diphosphate | cytosol | - | - | -
Acyl-(acyl carrier protein):phosphate acyltransferase (C16:0) | H+ + Palmitoyl-ACP (n-C16:0ACP) + Phosphate -> Acyl carrier protein + Hexadecanoyl-phosphate (n-C16:0) | cytosol | - | WP_092780929.1 or (WP_092780929.1 and WP_092784948.1) | -
Acyl-phosphate:glycerol-3-phosphate acyltransferase (C16:0) | Glycerol 3-phosphate + Hexadecanoyl-phosphate (n-C16:0) -> 1-hexadecanoyl-sn-glycerol 3-phosphate + H+ + Phosphate | cytosol | - | WP_092783160.1 | -
1-hexadecanoyl-sn-glycerol 3-phosphate O-acyltransferase (n-C16:0) | 1-hexadecanoyl-sn-glycerol 3-phosphate + Palmitoyl-ACP (n-C16:0ACP) -> Acyl carrier protein + 1,2-dihexadecanoyl-sn-glycerol 3-phosphate | cytosol | 2.3.1.51 | WP_092784575.1 | -
CDP-diacylglycerol synthetase (n-C16:0) | CTP + H+ + 1,2-dihexadecanoyl-sn-glycerol 3-phosphate -> CDP-1,2-dihexadecanoylglycerol + Diphosphate | cytosol | 2.7.7.41 | WP_092787458.1 | -
Phosphatidylglycerol synthase (n-C16:0) | CDP-1,2-dihexadecanoylglycerol + Glycerol 3-phosphate -> CMP + H+ + Phosphatidylglycerophosphate (dihexadecanoyl, n-C16:0) | cytosol | 2.7.8.5 | WP_092785354.1 or WP_092787155.1 | -
Phosphatidylglycerol phosphate phosphatase (n-C16:0) | H2O + Phosphatidylglycerophosphate (dihexadecanoyl, n-C16:0) -> Phosphatidylglycerol (dihexadecanoyl, n-C16:0) + Phosphate | cytosol | 3.1.3.27 | WP_092787230.1 | -
Acylphosphatase (C16:0) | H2O + Hexadecanoyl-phosphate (n-C16:0) -> 2 H+ + Hexadecanoate (n-C16:0) + Phosphate | cytosol | - | WP_092785126.1 | -
2-acyl-glycerophospho-ethanolamine acyltransferase (n-C16:0) | 2-Acyl-sn-glycero-3-phosphoethanolamine (n-C16:0) + ATP + Hexadecanoate (n-C16:0) -> AMP + Phosphatidylethanolamine (dihexadecanoyl, n-C16:0) + Diphosphate | cytosol | 2.3.1.40 | - | -
Acyl-(acyl carrier protein):phosphate acyltransferase (C16:1) | H+ + Cis-hexadec-9-enoyl-[acyl-carrier protein] (n-C16:1) + Phosphate -> Acyl carrier protein + Hexadecanoyl-phosphate (n-C16:1) | cytosol | - | WP_092780929.1 or (WP_092780929.1 and WP_092784948.1) | -
Acyl-phosphate:glycerol-3-phosphate acyltransferase (C16:1) | Glycerol 3-phosphate + Hexadecanoyl-phosphate (n-C16:1) -> 1-hexadec-9-enoyl-sn-glycerol 3-phosphate + H+ + Phosphate | cytosol | - | WP_092783160.1 | -
1-hexadec-7-enoyl-sn-glycerol 3-phosphate O-acyltransferase (n-C16:1) | 1-hexadec-9-enoyl-sn-glycerol 3-phosphate + Cis-hexadec-9-enoyl-[acyl-carrier protein] (n-C16:1) -> Acyl carrier protein + 1,2-dihexadec-9-enoyl-sn-glycerol 3-phosphate | cytosol | 2.3.1.51 | WP_092784575.1 | -
CDP-diacylglycerol synthetase (n-C16:1) | CTP + H+ + 1,2-dihexadec-9-enoyl-sn-glycerol 3-phosphate -> CDP-1,2-dihexadec-9-enoylglycerol + Diphosphate | cytosol | 2.7.7.41 | WP_092787458.1 | -
Phosphatidylglycerol synthase (n-C16:1) | CDP-1,2-dihexadec-9-enoylglycerol + Glycerol 3-phosphate -> CMP + H+ + Phosphatidylglycerophosphate (dihexadec-9-enoyl, n-C16:1) | cytosol | 2.7.8.5 | WP_092785354.1 or WP_092787155.1 | -
Phosphatidylglycerol phosphate phosphatase (n-C16:1) | H2O + Phosphatidylglycerophosphate (dihexadec-9-enoyl, n-C16:1) -> Phosphatidylglycerol (dihexadec-9-enoyl, n-C16:1) + Phosphate | cytosol | 3.1.3.27 | WP_092787230.1 | -
Acylphosphatase (C16:1) | H2O + Hexadecanoyl-phosphate (n-C16:1) -> 2 H+ + Hexadecenoate (n-C16:1) + Phosphate | cytosol | - | WP_092785126.1 | -
2-acyl-glycerophospho-ethanolamine acyltransferase (n-C16:1) | 2-Acyl-sn-glycero-3-phosphoethanolamine (n-C16:1) + ATP + Hexadecenoate (n-C16:1) -> AMP + Phosphatidylethanolamine (dihexadec-9enoyl, n-C16:1) + Diphosphate | cytosol | - | - | -
Acyl-(acyl carrier protein):phosphate acyltransferase (C18:0) | H+ + Octadecanoyl-ACP (n-C18:0ACP) + Phosphate -> Acyl carrier protein + Octadecanoyl-phosphate (n-C18:0) | cytosol | - | WP_092780929.1 or (WP_092780929.1 and WP_092784948.1) | -
Acyl-phosphate:glycerol-3-phosphate acyltransferase (C18:0) | Glycerol 3-phosphate + Octadecanoyl-phosphate (n-C18:0) -> 1-octadecanoyl-sn-glycerol 3-phosphate + H+ + Phosphate | cytosol | - | WP_092783160.1 | -
1-octadecanoyl-sn-glycerol 3-phosphate O-acyltransferase (n-C18:0) | 1-octadecanoyl-sn-glycerol 3-phosphate + Octadecanoyl-ACP (n-C18:0ACP) -> Acyl carrier protein + 1,2-dioctadecanoyl-sn-glycerol 3-phosphate | cytosol | 2.3.1.51 | WP_092784575.1 | -
CDP-diacylglycerol synthetase (n-C18:0) | CTP + H+ + 1,2-dioctadecanoyl-sn-glycerol 3-phosphate -> CDP-1,2-dioctadecanoylglycerol + Diphosphate | cytosol | 2.7.7.41 | WP_092787458.1 | -
Phosphatidylglycerol synthase (n-C18:0) | CDP-1,2-dioctadecanoylglycerol + Glycerol 3-phosphate -> CMP + H+ + Phosphatidylglycerophosphate (dioctadecanoyl, n-C18:0) | cytosol | 2.7.8.5 | WP_092785354.1 or WP_092787155.1 | -
Phosphatidylglycerol phosphate phosphatase (n-C18:0) | H2O + Phosphatidylglycerophosphate (dioctadecanoyl, n-C18:0) -> Phosphatidylglycerol (dioctadecanoyl, n-C18:0) + Phosphate | cytosol | 3.1.3.27 | WP_092787230.1 | -
Acyl-(acyl carrier protein):phosphate acyltransferase (C18:1) | H+ + Cis-octadec-11-enoyl-[acyl-carrier protein] (n-C18:1) + Phosphate -> Acyl carrier protein + Octadecanoyl-phosphate (n-C18:1) | cytosol | - | WP_092780929.1 or (WP_092780929.1 and WP_092784948.1) | -
Acyl-phosphate:glycerol-3-phosphate acyltransferase (C18:1) | Glycerol 3-phosphate + Octadecanoyl-phosphate (n-C18:1) -> 1-octadec-11-enoyl-sn-glycerol 3-phosphate + H+ + Phosphate | cytosol | - | WP_092783160.1 | -
1-octadec-7-enoyl-sn-glycerol 3-phosphate O-acyltransferase (n-C18:1) | 1-octadec-11-enoyl-sn-glycerol 3-phosphate + Cis-octadec-11-enoyl-[acyl-carrier protein] (n-C18:1) -> Acyl carrier protein + 1,2-dioctadec-11-enoyl-sn-glycerol 3-phosphate | cytosol | 2.3.1.51 | WP_092784575.1 | -
CDP-diacylglycerol synthetase (n-C18:1) | CTP + H+ + 1,2-dioctadec-11-enoyl-sn-glycerol 3-phosphate -> CDP-1,2-dioctadec-11-enoylglycerol + Diphosphate | cytosol | 2.7.7.41 | WP_092787458.1 | -
Phosphatidylglycerol synthase (n-C18:1) | CDP-1,2-dioctadec-11-enoylglycerol + Glycerol 3-phosphate -> CMP + H+ + Phosphatidylglycerophosphate (dioctadec-11-enoyl, n-C18:1) | cytosol | 2.7.8.5 | WP_092785354.1 or WP_092787155.1 | -
Phosphatidylglycerol phosphate phosphatase (n-C18:1) | H2O + Phosphatidylglycerophosphate (dioctadec-11-enoyl, n-C18:1) -> Phosphatidylglycerol (dioctadec-11-enoyl, n-C18:1) + Phosphate | cytosol | 3.1.3.27 | WP_092787230.1 | -
Acylphosphatase (C18:1) | H2O + Octadecanoyl-phosphate (n-C18:1) -> 2 H+ + Octadecenoate (n-C18:1) + Phosphate | cytosol | - | WP_092785126.1 | -
2-acyl-glycerophospho-ethanolamine acyltransferase (n-C18:1) | 2-Acyl-sn-glycero-3-phosphoethanolamine (n-C18:1) + ATP + Octadecenoate (n-C18:1) -> AMP + Phosphatidylethanolamine (dioctadec-11-enoyl, n-C18:1) + Diphosphate | cytosol | - | - | -
Glycerophosphodiester phosphodiesterase (Glycerophosphoethanolamine) | Sn-Glycero-3-phosphoethanolamine + H2O -> Ethanolamine + Glycerol 3-phosphate + H+ | cytosol | 3.1.4.46 | WP_092781589.1 or WP_092786719.1 | -
Glycerol-3-phosphate dehydrogenase (NAD) | Glycerol 3-phosphate + NAD+ <-> Dihydroxyacetone phosphate + H+ + NADH | cytosol | 1.1.1.94 | WP_092787359.1 or WP_092787383.1 | -
Glycerophosphodiester phosphodiesterase (Glycerophosphoglycerol) | Glycerophosphoglycerol + H2O -> Glycerol + Glycerol 3-phosphate + H+ | cytosol | 3.1.4.46 | WP_092781589.1 | -
Phosphatidylglycerol phosphate phosphatase (periplasm, n-C14:0) | H2O + Phosphatidylglycerophosphate (didodecanoyl, n-C12:0) -> Phosphatidylglycerol (didodecanoyl, n-C12:0) + Phosphate | periplasm | 3.1.3.27 | WP_092787230.1 | -
Phospholipase A2 (phosphatidylglycerol, n-C12:0) (periplasm) | H2O + Phosphatidylglycerol (didodecanoyl, n-C12:0) -> 1-Acyl-sn-glycero-3-phosphoglycerol (n-C12:0) + Dodecanoate (n-C12:0) + H+ | periplasm | - | - | -
Lysophospholipase L1 (2-acylglycerophosphoglycerol, n-C12:0) (periplasm) | 1-Acyl-sn-glycero-3-phosphoglycerol (n-C12:0) + H2O -> Dodecanoate (n-C12:0) + Glycerophosphoglycerol + H+ | periplasm | - | WP_092783085.1 | -
Phosphatidylglycerol phosphate phosphatase (periplasm, n-C14:0) | H2O + Phosphatidylglycerophosphate (ditetradecanoyl, n-C14:0) -> Phosphatidylglycerol (ditetradecanoyl, n-C14:0) + Phosphate | periplasm | - | WP_092787230.1 | -
Phospholipase A2 (phosphatidylglycerol, n-C14:0) (periplasm) | H2O + Phosphatidylglycerol (ditetradecanoyl, n-C14:0) -> 1-Acyl-sn-glycero-3-phosphoglycerol (n-C14:0) + H+ + Tetradecanoate (n-C14:0) | periplasm | - | - | -
Lysophospholipase L1 (2-acylglycerophosphoglycerol, n-C14:0) (periplasm) | 1-Acyl-sn-glycero-3-phosphoglycerol (n-C14:0) + H2O -> Glycerophosphoglycerol + H+ + Tetradecanoate (n-C14:0) | periplasm | - | WP_092783085.1 | -
Phosphatidylglycerol phosphate phosphatase (periplasm, n-C14:1) | H2O + Phosphatidylglycerophosphate (ditetradec-7-enoyl, n-C14:1) -> Phosphatidylglycerol (ditetradec-7-enoyl, n-C14:1) + Phosphate | periplasm | - | WP_092787230.1 | -
Phospholipase A2 (phosphatidylglycerol, n-C14:1) (periplasm) | H2O + Phosphatidylglycerol (ditetradec-7-enoyl, n-C14:1) -> 1-Acyl-sn-glycero-3-phosphoglycerol (n-C14:1) + H+ + Tetradecenoate (n-C14:1) | periplasm | - | - | -
Lysophospholipase L1 (2-acylglycerophosphoglycerol, n-C14:1) (periplasm) | 1-Acyl-sn-glycero-3-phosphoglycerol (n-C14:1) + H2O -> Glycerophosphoglycerol + H+ + Tetradecenoate (n-C14:1) | periplasm | - | WP_092783085.1 | -
Phosphatidylglycerol phosphate phosphatase (periplasm, n-C16:0) | H2O + Phosphatidylglycerophosphate (dihexadecanoyl, n-C16:0) -> Phosphatidylglycerol (dihexadecanoyl, n-C16:0) + Phosphate | periplasm | 3.1.3.27 | WP_092787230.1 | -
Phospholipase A2 (phosphatidylglycerol, n-C16:0) (periplasm) | H2O + Phosphatidylglycerol (dihexadecanoyl, n-C16:0) -> 1-Acyl-sn-glycero-3-phosphoglycerol (n-C16:0) + H+ + Hexadecanoate (n-C16:0) | periplasm | - | - | -
Lysophospholipase L1 (2-acylglycerophosphoglycerol, n-C16:0) (periplasm) | 1-Acyl-sn-glycero-3-phosphoglycerol (n-C16:0) + H2O -> Glycerophosphoglycerol + H+ + Hexadecanoate (n-C16:0) | periplasm | - | WP_092783085.1 | -
Phosphatidylglycerol phosphate phosphatase (periplasm, n-C16:1) | H2O + Phosphatidylglycerophosphate (dihexadec-9-enoyl, n-C16:1) -> Phosphatidylglycerol (dihexadec-9-enoyl, n-C16:1) + Phosphate | periplasm | 3.1.3.27 | WP_092787230.1 | -
Phospholipase A2 (phosphatidylglycerol, n-C16:1) (periplasm) | H2O + Phosphatidylglycerol (dihexadec-9-enoyl, n-C16:1) -> 1-Acyl-sn-glycero-3-phosphoglycerol (n-C16:1) + H+ + Hexadecenoate (n-C16:1) | periplasm | - | - | -
Lysophospholipase L1 (2-acylglycerophosphoglycerol, n-C16:1) (periplasm) | 1-Acyl-sn-glycero-3-phosphoglycerol (n-C16:1) + H2O -> Glycerophosphoglycerol + H+ + Hexadecenoate (n-C16:1) | periplasm | - | WP_092783085.1 | -
Phosphatidylglycerol phosphate phosphatase (periplasm, n-C18:0) | H2O + Phosphatidylglycerophosphate (dioctadecanoyl, n-C18:0) -> Phosphatidylglycerol (dioctadecanoyl, n-C18:0) + Phosphate | periplasm | 3.1.3.27 | WP_092787230.1 | -
Phospholipase A2 (phosphatidylglycerol, n-C18:0) (periplasm) | H2O + Phosphatidylglycerol (dioctadecanoyl, n-C18:0) -> 1-Acyl-sn-glycero-3-phosphoglycerol (n-C18:0) + H+ + Octadecanoate (n-C18:0) | periplasm | - | - | -
Lysophospholipase L1 (2-acylglycerophosphoglycerol, n-C18:0) (periplasm) | 1-Acyl-sn-glycero-3-phosphoglycerol (n-C18:0) + H2O -> Glycerophosphoglycerol + H+ + Octadecanoate (n-C18:0) | periplasm | - | WP_092783085.1 | -
Phosphatidylglycerol phosphate phosphatase (periplasm, n-C18:1) | H2O + Phosphatidylglycerophosphate (dioctadec-11-enoyl, n-C18:1) -> Phosphatidylglycerol (dioctadec-11-enoyl, n-C18:1) + Phosphate | periplasm | 3.1.3.27 | WP_092787230.1 | -
Phospholipase A2 (phosphatidylglycerol, n-C18:1) (periplasm) | H2O + Phosphatidylglycerol (dioctadec-11-enoyl, n-C18:1) -> 1-Acyl-sn-glycero-3-phosphoglycerol (n-C18:1) + H+ + Octadecenoate (n-C18:1) | periplasm | - | - | -
Lysophospholipase L1 (2-acylglycerophosphoglycerol, n-C18:1) (periplasm) | 1-Acyl-sn-glycero-3-phosphoglycerol (n-C18:1) + H2O -> Glycerophosphoglycerol + H+ + Octadecenoate (n-C18:1) | periplasm | - | WP_092783085.1 | -
Phospholipase A1 (phosphatidylethanolamine, n-C12:0) (periplasm) | H2O + Phosphatidylethanolamine (didodecanoyl, n-C12:0) -> 2-Acyl-sn-glycero-3-phosphoethanolamine (n-C12:0) + Dodecanoate (n-C12:0) + H+ | periplasm | - | - | -
Phospholipase A1 (phosphatidylethanolamine, n-C14:1) (periplasm) | H2O + Phosphatidylethanolamine (ditetradec-7-enoyl, n-C14:1) -> 2-Acyl-sn-glycero-3-phosphoethanolamine (n-C14:1) + H+ + Tetradecenoate (n-C14:1) | periplasm | - | - | -
Phospholipase A1 (phosphatidylethanolamine, n-C16:0) (periplasm) | H2O + Phosphatidylethanolamine (dihexadecanoyl, n-C16:0) -> 2-Acyl-sn-glycero-3-phosphoethanolamine (n-C16:0) + H+ + Hexadecanoate (n-C16:0) | periplasm | 3.1.1.32 | - | -
Phospholipase A1 (phosphatidylethanolamine, n-C16:1) (periplasm) | H2O + Phosphatidylethanolamine (dihexadec-9enoyl, n-C16:1) -> 2-Acyl-sn-glycero-3-phosphoethanolamine (n-C16:1) + H+ + Hexadecenoate (n-C16:1) | periplasm | - | - | -
Phospholipase A1 (phosphatidylethanolamine, n-C18:0) (periplasm) | H2O + Phosphatidylethanolamine (dioctadecanoyl, n-C18:0) -> 2-Acyl-sn-glycero-3-phosphoethanolamine (n-C18:0) + H+ + Octadecanoate (n-C18:0) | periplasm | 3.1.1.32 | - | -
Phospholipase A1 (phosphatidylethanolamine, n-C18:1) (periplasm) | H2O + Phosphatidylethanolamine (dioctadec-11-enoyl, n-C18:1) -> 2-Acyl-sn-glycero-3-phosphoethanolamine (n-C18:1) + H+ + Octadecenoate (n-C18:1) | periplasm | - | - | -
Phospholipase A2 (phosphatidate, n-C12:0) (periplasm) | H2O + 1,2-didodecanoyl-sn-glycerol 3-phosphate -> 1-dodecanoyl-sn-glycerol 3-phosphate + Dodecanoate (n-C12:0) + H+ | periplasm | 3.1.1.4 | - | -
Lysophospholipase L1 (2-acylglycerophosphotidate, n-C12:0) (periplasm) | 1-dodecanoyl-sn-glycerol 3-phosphate + H2O -> Dodecanoate (n-C12:0) + Glycerol 3-phosphate + H+ | periplasm | 3.1.1.5 | WP_092783085.1 | -
Phospholipase A2 (phosphatidate, n-C14:0) (periplasm) | H2O + 1,2-ditetradecanoyl-sn-glycerol 3-phosphate -> 1-tetradecanoyl-sn-glycerol 3-phosphate + H+ + Tetradecanoate (n-C14:0) | periplasm | 3.1.1.4 | - | -
Lysophospholipase L1 (2-acylglycerophosphotidate, n-C14:0) (periplasm) | 1-tetradecanoyl-sn-glycerol 3-phosphate + H2O -> Glycerol 3-phosphate + H+ + Tetradecanoate (n-C14:0) | periplasm | 3.1.1.5 | WP_092783085.1 | -
Phospholipase A2 (phosphatidate, n-C14:1) (periplasm) | H2O + 1,2-ditetradec-7-enoyl-sn-glycerol 3-phosphate -> 1-tetradec-7-enoyl-sn-glycerol 3-phosphate + H+ + Tetradecenoate (n-C14:1) | periplasm | 3.1.1.4 | - | -
Lysophospholipase L1 (2-acylglycerophosphotidate, n-C14:1) (periplasm) | 1-tetradec-7-enoyl-sn-glycerol 3-phosphate + H2O -> Glycerol 3-phosphate + H+ + Tetradecenoate (n-C14:1) | periplasm | 3.1.1.5 | WP_092783085.1 | -
Phospholipase A2 (phosphatidate, n-C16:0) (periplasm) | H2O + 1,2-dihexadecanoyl-sn-glycerol 3-phosphate -> 1-hexadecanoyl-sn-glycerol 3-phosphate + H+ + Hexadecanoate (n-C16:0) | periplasm | 3.1.1.4 | - | -
Lysophospholipase L1 (2-acylglycerophosphotidate, n-C16:0) (periplasm) | 1-hexadecanoyl-sn-glycerol 3-phosphate + H2O -> Glycerol 3-phosphate + H+ + Hexadecanoate (n-C16:0) | periplasm | 3.1.1.5 | WP_092783085.1 | -
Phospholipase A2 (phosphatidate, n-C16:1) (periplasm) | H2O + 1,2-dihexadec-9-enoyl-sn-glycerol 3-phosphate -> 1-hexadec-9-enoyl-sn-glycerol 3-phosphate + H+ + Hexadecenoate (n-C16:1) | periplasm | - | - | -
Lysophospholipase L1 (2-acylglycerophosphotidate, n-C16:1) (periplasm) | 1-hexadec-9-enoyl-sn-glycerol 3-phosphate + H2O -> Glycerol 3-phosphate + H+ + Hexadecenoate (n-C16:1) | periplasm | - | WP_092783085.1 | -
Phospholipase A2 (phosphatidate, n-C18:0) (periplasm) | H2O + 1,2-dioctadecanoyl-sn-glycerol 3-phosphate -> 1-octadecanoyl-sn-glycerol 3-phosphate + H+ + Octadecanoate (n-C18:0) | periplasm | 3.1.1.4 | - | -
Lysophospholipase L1 (2-acylglycerophosphotidate, n-C18:0) (periplasm) | 1-octadecanoyl-sn-glycerol 3-phosphate + H2O -> Glycerol 3-phosphate + H+ + Octadecanoate (n-C18:0) | periplasm | 3.1.1.5 | WP_092783085.1 | -
Phospholipase A2 (phosphatidate, n-C18:1) (periplasm) | H2O + 1,2-dioctadec-11-enoyl-sn-glycerol 3-phosphate -> 1-octadec-11-enoyl-sn-glycerol 3-phosphate + H+ + Octadecenoate (n-C18:1) | periplasm | - | - | -
Lysophospholipase L1 (2-acylglycerophosphotidate, n-C18:1) (periplasm) | 1-octadec-11-enoyl-sn-glycerol 3-phosphate + H2O -> Glycerol 3-phosphate + H+ + Octadecenoate (n-C18:1) | periplasm | - | WP_092783085.1 | -
Phospholipase A2 (phosphatidylethanolamine, n-C14:0) (periplasm) | H2O + Phosphatidylethanolamine (ditetradecanoyl, n-C14:0) -> 1-Acyl-sn-glycero-3-phosphoethanolamine (n-C14:0) + H+ + Tetradecanoate (n-C14:0) | periplasm | - | - | -
Lysophospholipase L1 (2-acylglycerophosphoethanolamine, n-C14:0) (periplasm) | 1-Acyl-sn-glycero-3-phosphoethanolamine (n-C14:0) + H2O -> Sn-Glycero-3-phosphoethanolamine + H+ + Tetradecanoate (n-C14:0) | periplasm | - | WP_092783085.1 | -

Genes: WP_092780929.1, WP_092784948.1, WP_092784575.1, WP_092783160.1, WP_092785126.1, WP_092787458.1, WP_092787359.1, WP_092787383.1, WP_092781589.1, WP_092786719.1, WP_092783085.1, WP_092787230.1, WP_092785354.1, WP_092787155.1